Organism: Algibacter luteus. Proteins placed by automatic annotation (unreviewed entries).

Sub-pathway: (R)-pantoate from 3-methyl-2-oxobutanoate
Step 1 of 2: 3-methyl-2-oxobutanoate hydroxymethyltransferase (EC 2.1.2.11). Genes: panB (SAMN05216261_0929, A0A1M6BVI0)
  (6R)-5,10-methylene-5,6,7,8-tetrahydrofolate + 3-methyl-2-oxobutanoate + H2O = 2-dehydropantoate + (6S)-5,6,7,8-tetrahydrofolate [RHEA:11824]

Sub-pathway: beta-alanine from L-aspartate
Step 1 of 1: aspartate 1-decarboxylase (EC 4.1.1.11). Genes: panD (SAMN05216261_1286, A0A1M6CZE3)
  L-aspartate + H(+) = beta-alanine + CO2 [RHEA:19497]

Sub-pathway: (R)-pantothenate from (R)-pantoate and beta-alanine
Step 1 of 1: pantoate--beta-alanine ligase (AMP-forming) (EC 6.3.2.1). Genes: panC (SAMN05216261_1287, A0A1M6CZZ2)
  (R)-pantoate + beta-alanine + ATP = (R)-pantothenate + AMP + diphosphate + H(+) [RHEA:10912]

Pathway: (R)-pantothenate biosynthesis (cofactor biosynthesis) in Algibacter luteus.
